Organism: Kalanchoe fedtschenkoi
Source: KfedtschenkoiCyc enzyme list, placed on PMN pathways by enzyme name (computationally predicted pathway/genome database)

Reaction steps:
1. UDP-α-D-galactose + a 1,2-diacyl-sn-glycerol => a 1,2-diacyl-3-O-(β-D-galactopyranosyl)-sn-glycerol + UDP + H+ (EC 2.4.1.46)
   enzyme: monogalactosyldiacylglycerol synthase, encoded by Kaladp0029s0134, Kaladp0054s0077, Kaladp0095s0300, Kaladp0032s0288, Kaladp0048s0762
2. 2 1,2-diacyl-3-O-(β-D-galactopyranosyl)-sn-glycerol => a 1,2-diacyl-sn-glycerol + a 1,2-diacyl-3-O-[β-D-galactosyl-(1→6)-β-D-galactosyl]-sn-glycerol (EC 2.4.1.184)
   no enzyme is linked to this step in the database
3. a 1,2-diacyl-3-O-(β-D-galactopyranosyl)-sn-glycerol + a 1,2-diacyl-3-O-[β-D-galactosyl-(1→6)-β-D-galactosyl]-sn-glycerol => a trigalactosyldiacylglycerol + a 1,2-diacyl-sn-glycerol (EC 2.4.1.184)
   no enzyme is linked to this step in the database
4. a 1,2-diacyl-3-O-(β-D-galactopyranosyl)-sn-glycerol + a trigalactosyldiacylglycerol => a tetragalactosyldiacylglycerol + a 1,2-diacyl-sn-glycerol (EC 2.4.1.184)
   no enzyme is linked to this step in the database
5. UDP-α-D-galactose + a 1,2-diacyl-3-O-(β-D-galactopyranosyl)-sn-glycerol => an α,β-digalactosyldiacylglycerol + UDP + H+ (EC 2.4.1.241)
   enzyme: digalactosyldiacylglycerol synthase, encoded by Kaladp0087s0088, Kaladp0015s0139, Kaladp0024s0274, Kaladp1169s0001
   follows step 1

Genes (9): Kaladp0029s0134, Kaladp0054s0077, Kaladp0095s0300, Kaladp0032s0288, Kaladp0048s0762, Kaladp0087s0088, Kaladp0015s0139, Kaladp0024s0274, Kaladp1169s0001

This is the pathway galactolipid biosynthesis I

Identifier: PWY-401
Synonyms: galactosylglyceride biosynthesis I; glycosylglyceride biosynthesis
Pathway class: Glycolipid Biosynthesis
Evidence in the reference record: computational

Summary (from the reference record of this pathway):
General Info Phosphoglycerides (phospholipids) are major membrane lipids found in nature which have phosphate as their hydrophilic heads. In contrast, the plant plastid (including chloroplast) membrane only has phosphoglycerides as a minor constituent. Instead, glycosylglycerides (glycolipids) are the main membrane lipids, which have sugars as their hydrophilic heads. There are three important glycosylglycerides: monogalactosyldiacylglycerol (MGDG), digalactosyldiacylglycerol (DGDG), and sulfoquinovosyldiacylglycerol (SQDG, see sulfolipid biosynthesis). Both MGDG and DGDG have galactose as the sugar group and are also known as galactolipids. SQDG has sulfoquinovose as the sugar group and is thus known as sulfolipid. All these glycosylglycerides are synthesized within the chloroplast using diacylglycerol (DAG) as the substrate. In plants, DAG and DAG-derived glycosylglycerides are classified as either prokaryotic or eukaryotic. The prokaryotic pathway uses fatty acids synthesized de novo in plastids. Because of the substrate specificity of plastid acyltransferases, the DAG pool made from the prokaryotic pathway has 16-carbon fatty acids at the sn-2 position of glycerol backbone, and 18-carbon at the sn-1 position. The C18/C16 structure is similar to that of cyanobacteria glycerolipids and is called prokaryotic. In the eukaryotic pathway, fatty acids synthesized in plastids are exported to cytosol, and are used in endoplasmic reticulum for the synthesis of DAG. Because of the substrate specificity of ER isozyme acyltransferases, the DAG pool is highly enriched with 18-carbon fatty acids at sn-1 and sn-2 positions. The C18/C18 structure is only found in eukaryotic lipids, and is thus called eukaryotic. About this pathway In Arabidopsis, MGD1 and DGD1 are responsible for the bulk of MGDG and DGDG biosynthesis, respectively. MGD2, MGD3 and DGD2 are of conditional importance in glycolipid biosynthesis when the plants are under phosphate deprivation. In addition to MGDG and DGDG, under certain circumstances, plants can synthesize higher galactosylated forms of galactoglycerolipids by a galactolipid:galactolipid galactosyltransferase (GGGT). The GGGT activity is not detectable in plants under normal growth conditions. Since GGGT activity also generates a DAG molecule, by providing DAG, it is postulated to be involved in remodeling of MGDG or triacylglycerol biosynthesis in extreme conditions.
